Hydrogen sulfide biosynthesis in Bradyrhizobium hipponense

Class: Sulfur metabolism. Proteins placed by automatic annotation (unreviewed entries).

Sub-pathway: sulfite from sulfate
Step 1 of 3: sulfate adenylyltransferase (EC 2.7.7.4). Genes: cysD (FXV83_21165, A0A5S4YJM4)
  sulfate + ATP + H(+) = adenosine 5'-phosphosulfate + diphosphate [RHEA:18133]
Step 1 of 3: sulfate adenylyltransferase (EC 2.7.7.4); adenylyl-sulfate kinase (EC 2.7.1.25). Genes: cysN (FXV83_21160, A0A5S4YJK1), cysC (FXV83_10125, A0A5S4YRH9)
  sulfate + ATP + H(+) = adenosine 5'-phosphosulfate + diphosphate [RHEA:18133]
  adenosine 5'-phosphosulfate + ATP = 3'-phosphoadenylyl sulfate + ADP + H(+) [RHEA:24152]
